Phospholipid biosynthesis in Ferriphaselus amnicola OYT1

Genome GCF_000974685.2 (Betaproteobacteria); 6 of 8 orthologous groups present.

- PlsC, 1-acyl-sn-glycerol-3-phosphate acyltransferase (COG0204; EC 2.3.1.51): OYT1_RS09930 (WP_062626212.1, 292 aa), OYT1_RS11670 (WP_062626658.1, 236 aa)
- CdsA, CDP-diglyceride synthetase (COG0575; EC 2.7.7.41): OYT1_RS01720 (WP_062625627.1, 274 aa)
- Cls, Phosphatidylserine/phosphatidylglycerophosphate/cardiolipin synthase (COG1502; EC 2.7.8.8): OYT1_RS04925 (WP_062627418.1, 388 aa)
- Psd, Phosphatidylserine decarboxylase (COG0688; EC 4.1.1.65): OYT1_RS10065 (WP_062626235.1, 279 aa)
- PgsA, Phosphatidylglycerophosphate synthase (COG0558; EC 2.7.8.5): OYT1_RS09720 (WP_062626171.1, 191 aa)
- PgpA, Phosphatidylglycerophosphatase A (COG1267; EC 3.1.3.27): OYT1_RS03580 (WP_062625296.1, 166 aa)
Not found in this genome: PlsB (COG2937), PgpB (COG0671)
